Pathway: Fatty acid degradation - Paenibacillus bovis
KEGG pathway pbv00071
Organism: Paenibacillus bovis (Prokaryotes > Bacteria > Bacilli > Paenibacillus)
The steps and any description are KEGG's general ones. This genome's genes are matched to them by orthology.
Class: Metabolism > Lipid metabolism

## Reactions
- Hexadecanoic acid <=> Palmitoyl-CoA. ATP + Hexadecanoic acid + CoA <=> AMP + Palmitoyl-CoA + Diphosphate (R01280, EC 6.2.1.3). Catalysed by long-chain-fatty-acid---CoA ligase: AR543_19505.
- Primary alcohol <=> Aldehyde. Primary alcohol + NAD+ <=> Aldehyde + NADH + H+ (R00623, EC 1.1.1.1). Catalysed by S-(hydroxymethyl)glutathione dehydrogenase / alcohol dehydrogenase: AR543_13450; acetaldehyde dehydrogenase / alcohol dehydrogenase: AR543_17060; alcohol dehydrogenase: AR543_04345.
- Aldehyde <=> Fatty acid. Aldehyde + NAD+ + H2O <=> Fatty acid + NADH + H+ (R00631, EC 1.2.1.3). Catalysed by aldehyde dehydrogenase (NAD+): AR543_04690, AR543_12310, AR543_14095, AR543_19500.
- Fatty acid => alpha-Hydroxy fatty acid. [Reduced NADPH---hemoprotein reductase] + Fatty acid + Oxygen <=> alpha-Hydroxy fatty acid + [Oxidized NADPH---hemoprotein reductase] + H2O (R04121, EC 1.14.14.1). Catalysed by cytochrome P450 / NADPH-cytochrome P450 reductase: AR543_14735.

## Modules complete in this genome
- beta-Oxidation, acyl-CoA synthesis (M00086)
